Organism: Paenibacillus herberti. Proteins placed by automatic annotation (unreviewed entries).

Sub-pathway: dUMP from dCTP (dUTP route)
Step 2 of 2: dUTP diphosphatase (EC 3.6.1.23). Genes: dut (CGZ75_04845, A0A229P1C2)
  dUTP + H2O = dUMP + diphosphate + H(+) [RHEA:10248]

Pathway: dUMP biosynthesis (pyrimidine metabolism) in Paenibacillus herberti.
